2763656.3 (emmamglass/ProbioticsAndWomensHealth): Lysine degradation
Organism: Guopingia tenuis
3 reactions and 2 genes.
The model file names no subsystems; reactions are grouped by the subsystem or pathway that their identifiers have in BiGG, VMH, KEGG or MetaCyc, so a group may be only a fragment of its pathway.
The model names genes by KEGG entries, such as cmiu:B1H56_05670. These are probably homologs, not this organism's own genes.

1. Lysine Decarboxylase, EC 4.1.1.18
   L-Lysine + H+ → Cadaverine + CO2  (cytosol)
   Genes: cmiu:B1H56_05670

2. 2,5-Diaminohexanoate:NAD+ oxidoreductase (deaminating), EC 1.4.1.12
   2,5-Diaminohexanoate + H2O + NAD ⇌ 2-Amino-5-oxohexanoate + NADH + NH3 + H+  (cytosol)
   Genes: csh:Closa_0973

3. 2,5-Diaminohexanoate:NADP+ oxidoreductase (deaminating), EC 1.4.1.12
   H2O + NADP + 2,5-Diaminohexanoate ⇌ NADPH + NH3 + H+ + 2-Amino-5-oxohexanoate  (cytosol)
   Genes: csh:Closa_0973